Pyruvate oxidation in Aestuariibaculum lutulentum L182

Genome GCF_032926325.1 (Bacteroidota); 7 of 10 orthologous groups present.

- AcoB, Pyruvate/2-oxoglutarate/acetoin dehydrogenase complex, dehydrogenase (E1) component, beta subunit (COG0022; EC 1.2.4.1): R1X58_RS08085 (WP_240573689.1, 325 aa), R1X58_RS13480 (WP_240574143.1, 803 aa), R1X58_RS13835 (WP_240575383.1, 658 aa)
- AceF, Pyruvate/2-oxoglutarate dehydrogenase complex, dihydrolipoamide acyltransferase (E2) component (COG0508; EC 2.3.1.12): R1X58_RS01620 (WP_240571576.1, 444 aa), R1X58_RS03185 (WP_240571909.1, 542 aa), R1X58_RS07405 (WP_240575189.1, 403 aa)
- PorA, Pyruvate:ferredoxin oxidoreductase or related 2-oxoacid:ferredoxin oxidoreductase, alpha subunit (COG0674; EC 1.2.7.1): R1X58_RS12900 (WP_240574553.1, 1149 aa)
- PorB, Pyruvate:ferredoxin oxidoreductase or related 2-oxoacid:ferredoxin oxidoreductase, beta subunit (COG1013; EC 1.2.7.1): R1X58_RS12900 (WP_240574553.1, 1149 aa)
- PorG, Pyruvate:ferredoxin oxidoreductase or related 2-oxoacid:ferredoxin oxidoreductase, gamma subunit (COG1014; EC 1.2.7.1): R1X58_RS12900 (WP_240574553.1, 1149 aa)
- AcoA, TPP-dependent pyruvate or acetoin dehydrogenase subunit alpha (COG1071; EC 1.2.4.1): R1X58_RS03190 (WP_240571910.1, 332 aa), R1X58_RS13480 (WP_240574143.1, 803 aa), R1X58_RS13835 (WP_240575383.1, 658 aa)
- PflD, Pyruvate-formate lyase (COG1882; EC 2.3.1.54): R1X58_RS10925 (WP_240572777.1, 741 aa)
Not found in this genome: PorD (COG1144), AceE (COG2609), PDC1 (COG3961)
